EMBL GEMs Sphaerobacter thermophilus DSM 20745: Purine and Pyrimidine Biosynthesis
Organism: Sphaerobacter thermophilus DSM 20745
23 reactions and 21 genes.
The model file names no subsystems; reactions are grouped by the subsystem or pathway that their identifiers have in BiGG, VMH, KEGG or MetaCyc, so a group may be only a fragment of its pathway.

- L-Aspartate + GTP + IMP → N6-(1,2-Dicarboxyethyl)-AMP + GDP + 2 H+ + Phosphate in the cytosol. Adenylosuccinate synthase (EC 6.3.4.4), encoded by WP_012872191.1.
- N6-(1,2-Dicarboxyethyl)-AMP ⇌ AMP + Fumarate in the cytosol. Adenylsuccinate lyase (EC 4.3.2.2), encoded by WP_012871775.1.
- (S)-2-[5-Amino-1-(5-phospho-D-ribosyl)imidazole-4-carboxamido]succinate ⇌ 5-Amino-1-(5-Phospho-D-ribosyl)imidazole-4-carboxamide + Fumarate in the cytosol. Adenylosuccinate lyase (EC 4.3.2.2), encoded by WP_012871775.1.
- 10-Formyltetrahydrofolate + 5-Amino-1-(5-Phospho-D-ribosyl)imidazole-4-carboxamide ⇌ 5-Formamido-1-(5-phospho-D-ribosyl)imidazole-4-carboxamide + 5,6,7,8-Tetrahydrofolate in the cytosol. Phosphoribosylaminoimidazolecarboxamide formyltransferase (EC 2.1.2.3), encoded by WP_012872053.1.
- H2O + IMP ⇌ 5-Formamido-1-(5-phospho-D-ribosyl)imidazole-4-carboxamide in the cytosol. IMP cyclohydrolase (EC 3.5.4.10), encoded by WP_012872053.1.
- 10-Formyltetrahydrofolate + N1-(5-Phospho-D-ribosyl)glycinamide ⇌ N2-Formyl-N1-(5-phospho-D-ribosyl)glycinamide + H+ + 5,6,7,8-Tetrahydrofolate in the cytosol. Phosphoribosylglycinamide formyltransferase (EC 2.1.2.2), encoded by WP_012871845.1.
- ATP + N2-Formyl-N1-(5-phospho-D-ribosyl)glycinamide + L-Glutamine + H2O → ADP + 2-(Formamido)-N1-(5-phospho-D-ribosyl)acetamidine + L-Glutamate + H+ + Phosphate in the cytosol. Phosphoribosylformylglycinamidine synthase (EC 6.3.5.3), encoded by WP_012871771.1 or WP_012871772.1.
- ATP + 2-(Formamido)-N1-(5-phospho-D-ribosyl)acetamidine → ADP + 5-amino-1-(5-phospho-D-ribosyl)imidazole + 2 H+ + Phosphate in the cytosol. Phosphoribosylaminoimidazole synthase (EC 6.3.3.1), encoded by WP_012872048.1.
- L-Aspartate + Carbamoyl phosphate → N-Carbamoyl-L-aspartate + H+ + Phosphate in the cytosol. Aspartate carbamoyltransferase (EC 2.1.3.2), no gene assigned.
- (S)-Dihydroorotate + H2O ⇌ N-Carbamoyl-L-aspartate + H+ in the cytosol. Dihydroorotase (EC 3.5.2.3), encoded by WP_012871418.1 or WP_012873192.1.
- ATP + L-Glutamine + H2O + UTP → ADP + CTP + L-Glutamate + 2 H+ + Phosphate in the cytosol. CTP synthase (glutamine) (EC 6.3.4.2), encoded by WP_012871911.1.
- (S)-Dihydroorotate + Ubiquinone-8 → Orotate + Ubiquinol-8 in the cytosol. Dihydoorotic acid dehydrogenase (quinone8), encoded by WP_012873639.1.
- Orotidine 5'-phosphate + Diphosphate ⇌ Orotate + 5-Phospho-alpha-D-ribose 1-diphosphate in the cytosol. Orotate phosphoribosyltransferase (EC 2.4.2.10), encoded by WP_012871421.1 or WP_012873466.1.
- L-Glutamine + H2O + 5-Phospho-alpha-D-ribose 1-diphosphate → L-Glutamate + Diphosphate + 5-Phospho-beta-D-ribosylamine in the cytosol. Glutamine phosphoribosyldiphosphate amidotransferase (EC 2.4.2.14), encoded by WP_012871770.1.
- ATP + Glycine + 5-Phospho-beta-D-ribosylamine ⇌ ADP + N1-(5-Phospho-D-ribosyl)glycinamide + H+ + Phosphate in the cytosol. Phosphoribosylglycinamide synthase (EC 6.3.4.13), encoded by WP_012871847.1.
- (S)-Dihydroorotate + Menaquinone 8 → Menaquinol 8 + Orotate in the cytosol. Dihydroorotic acid (menaquinone-8), encoded by WP_012873639.1.
- (S)-Dihydroorotate + O2 → Hydrogen peroxide + Orotate in the cytosol. Dihydoorotic acid dehydrogenase  irreversible (EC 1.3.99.11), encoded by WP_012873639.1.
- H2O + IMP + NAD+ → H+ + NADH + Xanthosine 5'-phosphate in the cytosol. IMP dehydrogenase (EC 1.1.1.205), encoded by WP_012872920.1 or WP_083776215.1.
- ATP + Ammonium + Xanthosine 5'-phosphate → AMP + GMP + 2 H+ + Diphosphate in the cytosol. GMP synthase (EC 6.3.5.2), encoded by WP_083776059.1.
- DATP + GMP ⇌ DADP + GDP in the cytosol. Guanylate kinase  GMPdATP (EC 2.7.4.8), encoded by WP_012870867.1.
- ATP + L-Glutamine + H2O + Xanthosine 5'-phosphate → AMP + L-Glutamate + GMP + 2 H+ + Diphosphate in the cytosol. GMP synthase (EC 6.3.5.2), encoded by WP_083776059.1.
- H+ + Orotidine 5'-phosphate → CO2 + UMP in the cytosol. Orotidine-5'-phosphate decarboxylase (EC 4.1.1.23), encoded by WP_012871137.1 or WP_012873466.1.
- 5-amino-1-(5-phospho-D-ribosyl)imidazole-4-carboxylate + L-Aspartate + ATP → (S)-2-[5-Amino-1-(5-phospho-D-ribosyl)imidazole-4-carboxamido]succinate + ADP + H+ + Phosphate in the cytosol. Phosphoribosylaminoimidazolesuccinocarboxamide synthase (EC 6.3.2.6), encoded by WP_012871774.1.